MapMan bin: Nucleotide metabolism > pyrimidines > catabolism > pseudouridine catabolic pathway > pseudouridine monophosphate glycosylase (PUMY)
Species: Arabidopsis thaliana
Database: MapMan bin assignment (MapMan store resource 532)
Identifier: 6.2.4.7.2
Parent bin: Nucleotide metabolism > pyrimidines > catabolism > pseudouridine catabolic pathway

Genes assigned to this bin (1):
- AT1G50510 (indigoidine synthase A family protein)
